Ubiquinone biosynthesis in Neptunomonas concharum JCM17730

Genome GCF_008630635.1 (Gammaproteobacteria); 7 of 9 orthologous groups present.

- UbiC, Chorismate lyase (COG3161; EC 4.1.3.40): F0U83_RS16635 (WP_170221675.1, 181 aa)
  chorismate = 4-hydroxybenzoate + pyruvate
- UbiA, 4-hydroxybenzoate polyprenyltransferase (COG0382; EC 2.5.1.39): F0U83_RS16640 (WP_138985864.1, 296 aa)
  an all-trans-polyprenyl diphosphate + 4-hydroxybenzoate = a 4-hydroxy-3-(all-trans-polyprenyl)benzoate + diphosphate
- UbiD, 3-polyprenyl-4-hydroxybenzoate decarboxylase catalytic subunit (COG0043; EC 4.1.1.98): F0U83_RS16075 (WP_138988076.1, 495 aa)
  a 4-hydroxy-3-(all-trans-polyprenyl)benzoate + H(+) = a 2-(all-trans-polyprenyl)phenol + CO2
- UbiX, 3-polyprenyl-4-hydroxybenzoate decarboxylase partner subunit (COG0163; EC 2.5.1.129): F0U83_RS13020 (WP_138986798.1, 206 aa)
  dimethylallyl phosphate + FMNH2 = prenylated FMNH2 + phosphate
- UbiH, 2-polyprenyl-6-methoxyphenol hydroxylase (COG0654; EC 1.14.13.240): F0U83_RS01220 (WP_211343602.1, 435 aa), F0U83_RS08530 (WP_138987371.1, 403 aa), F0U83_RS09220 (WP_138988260.1, 558 aa), F0U83_RS15985 (WP_138988092.1, 411 aa), F0U83_RS15990 (WP_138988091.1, 417 aa)
  a 2-(all-trans-polyprenyl)phenol + NADPH + O2 + H(+) = a 3-(all-trans-polyprenyl)benzene-1,2-diol + NADP(+) + H2O
- AarF, Probable protein kinase of UbiI (COG0661): F0U83_RS00695 (WP_211343600.1, 446 aa), F0U83_RS16535 (WP_138985844.1, 542 aa)
- UbiG, 2-polyprenyl-6-hydroxyphenol methylase (COG2227; EC 2.1.1.222): F0U83_RS03550 (WP_138986555.1, 461 aa), F0U83_RS04160 (WP_138988960.1, 239 aa)
  a 3-(all-trans-polyprenyl)benzene-1,2-diol + S-adenosyl-L-methionine = a 2-methoxy-6-(all-trans-polyprenyl)phenol + S-adenosyl-L-homocysteine + H(+)
Not found in this genome: COQ7 (COG2941), COQ4 (COG5031)
